Histidine metabolism - Rathayibacter toxicus WAC3373
KEGG pathway rtc00340
Organism: Rathayibacter toxicus WAC3373 (Prokaryotes > Bacteria > Actinomycetota > Rathayibacter)
Derived from the reference map by orthology, which does not show that the pathway is active here.
Class: Metabolism > Amino acid metabolism

Histidine biosynthesis, PRPP => histidine (module M00026, complete in this genome):
Step 1: 5-Phospho-alpha-D-ribose 1-diphosphate <=> 1-(5-Phospho-D-ribosyl)-ATP. 1-(5-Phospho-D-ribosyl)-ATP + Diphosphate <=> ATP + 5-Phospho-alpha-D-ribose 1-diphosphate (R01071, EC 2.4.2.17). Catalysed by ATP phosphoribosyltransferase: APU90_10085.
Step 2: 1-(5-Phospho-D-ribosyl)-ATP => Phosphoribosyl-AMP. 1-(5-Phospho-D-ribosyl)-ATP + H2O <=> Phosphoribosyl-AMP + Diphosphate (R04035, EC 3.6.1.31). Catalysed by phosphoribosyl-ATP pyrophosphohydrolase: hisE (APU90_10080).
Step 3: Phosphoribosyl-AMP => 5-(5-Phospho-D-ribosylaminoformimino)-1-(5-phosphoribosyl)-imidazole-4-carboxamide. Phosphoribosyl-AMP + H2O <=> 5-(5-Phospho-D-ribosylaminoformimino)-1-(5-phosphoribosyl)-imidazole-4-carboxamide (R04037, EC 3.5.4.19). Catalysed by phosphoribosyl-AMP cyclohydrolase: APU90_10095.
Step 4: 5-(5-Phospho-D-ribosylaminoformimino)-1-(5-phosphoribosyl)-imidazole-4-carboxamide <=> N-(5'-Phospho-D-1'-ribulosylformimino)-5-amino-1-(5''-phospho-D-ribosyl)-4-imidazolecarboxamide (R04640, EC 5.3.1.16). Catalysed by phosphoribosyl isomerase A: APU90_01920.
Step 5: N-(5'-Phospho-D-1'-ribulosylformimino)-5-amino-1-(5''-phospho-D-ribosyl)-4-imidazolecarboxamide => D-erythro-1-(Imidazol-4-yl)glycerol 3-phosphate. N-(5'-Phospho-D-1'-ribulosylformimino)-5-amino-1-(5''-phospho-D-ribosyl)-4-imidazolecarboxamide + L-Glutamine <=> D-erythro-1-(Imidazol-4-yl)glycerol 3-phosphate + 1-(5'-Phosphoribosyl)-5-amino-4-imidazolecarboxamide + L-Glutamate (R04558, EC 4.3.2.10). Catalysed by imidazole glycerol-phosphate synthase subunit HisF: APU90_10090; imidazole glycerol-phosphate synthase subunit HisH: APU90_01925.
Step 6: D-erythro-1-(Imidazol-4-yl)glycerol 3-phosphate => 3-(Imidazol-4-yl)-2-oxopropyl phosphate. D-erythro-1-(Imidazol-4-yl)glycerol 3-phosphate <=> 3-(Imidazol-4-yl)-2-oxopropyl phosphate + H2O (R03457, EC 4.2.1.19). Catalysed by imidazoleglycerol-phosphate dehydratase: APU90_01930.
Step 7: 3-(Imidazol-4-yl)-2-oxopropyl phosphate <=> L-Histidinol phosphate. L-Histidinol phosphate + 2-Oxoglutarate <=> 3-(Imidazol-4-yl)-2-oxopropyl phosphate + L-Glutamate (R03243, EC 2.6.1.9). Catalysed by histidinol-phosphate aminotransferase: APU90_04910, APU90_00545, APU90_01935.
Step 8: L-Histidinol phosphate => L-Histidinol. L-Histidinol phosphate + H2O <=> L-Histidinol + Orthophosphate (R03013, EC 3.1.3.15). Catalysed by histidinol-phosphatase: APU90_02410.
Step 9: L-Histidinol => L-Histidinal. L-Histidinol + NAD+ <=> L-Histidinal + NADH + H+ (R03012, EC 1.1.1.23). Catalysed by histidinol dehydrogenase: APU90_01415.
Step 10: L-Histidinal => L-Histidine. L-Histidinal + H2O + NAD+ <=> L-Histidine + NADH + H+ (R01163, EC 1.1.1.23). Catalysed by histidinol dehydrogenase: APU90_01415.

Modules complete in this genome:
Histidine biosynthesis, PRPP => histidine (M00026)
